MapMan bin: Secondary metabolism > terpenoids > terpene biosynthesis > isopentenyl phosphate kinase
Species: Micromonas commoda
Database: MapMan bin assignment (PLAZA 5.0)
Identifier: 9.1.4.1
Parent bin: Secondary metabolism > terpenoids > terpene biosynthesis

Genes assigned to this bin (1):
- MCO04G110
